One subsystem of 2699836.3 (emmamglass/ProbioticsAndWomensHealth), a genome-scale metabolic model of Staphylococcus roterodami: 3 reactions and 4 genes.
The model file names no subsystems; reactions are grouped by the subsystem or pathway that their identifiers have in BiGG, VMH, KEGG or MetaCyc, so a group may be only a fragment of its pathway.
Gene identifiers with a prefix, such as pswu:SY83_02090, appear to be sequence matches in KEGG and can belong to other species.

1. D-Chiro-Inositol:Nad+ Oxidoreductase, EC 1.1.1.18, 1.1.1.369
   (+)-chiro-inositol + NAD <=> (2R,3R,4S,5S,6R)-2,3,4,5,6-pentahydroxycyclohexanone + NADH + H+  (cytosol)
   Genes: pswu:SY83_02090 or muh:HYN43_022425

2. 1D-myo-Inositol 1-phosphate phosphohydrolase, EC 3.1.3.25
   Inositol 1-phosphate + H2O => Phosphate + L-Inositol  (cytosol)
   Genes: suh:SAMSHR1132_21360 or suh:SAMSHR1132_09540

3. 1D-myo-Inositol 4-phosphate phosphohydrolase, EC 3.1.3.25
   Inositol 4-phosphate + H2O => Phosphate + L-Inositol  (cytosol)
   Genes: suh:SAMSHR1132_21360 or suh:SAMSHR1132_09540

Subsystem: Inositol phosphate metabolism